# RNA processing > RNA modification > rRNA/tRNA methylation > TRM7-TRM732/TRM734 tRNA cytidine/guanosine-methyltransferase complex

Organism: Galdieria sulphuraria
Source: MapMan bin assignment (Mercator4 X4, Ensembl Plants 39)

RNA processing > RNA modification > rRNA/tRNA methylation > TRM7-TRM732/TRM734 tRNA cytidine/guanosine-methyltransferase complex > TRM7 component (1):
- Gasu_20080 (FtsJ-like methyltransferase family protein)

Identifier: 16.7.7.8
Parent bin: RNA processing > RNA modification > rRNA/tRNA methylation
Child terms with annotated genes: RNA processing > RNA modification > rRNA/tRNA methylation > TRM7-TRM732/TRM734 tRNA cytidine/guanosine-methyltransferase complex > TRM7 component (1)
